# Solute transport > carrier-mediated transport > MPC pyruvate carrier complex > component MPC2

Organism: Salvia bowleyana
Source: MapMan bin assignment (PLAZA 5.0)

Genes assigned to this bin (3):
- SalBow1G0262
- SalBow5G0377
- SalBow8G5509

Identifier: 24.2.22.2
Parent bin: Solute transport > carrier-mediated transport > MPC pyruvate carrier complex
